Organism: Schrenkiella parvula
Source: MapMan bin assignment (PLAZA 5.0)

Genes assigned to this bin (1):
- Sp3g06430

MapMan bin: Protein homeostasis > autophagy > phagophore expansion > ATG12-ATG5-ATG16 conjugation system > ATG12-conjugation E2 protein (ATG10)
Identifier: 19.3.3.3.4
Parent bin: Protein homeostasis > autophagy > phagophore expansion > ATG12-ATG5-ATG16 conjugation system
